Cell cycle organisation > cell cycle control > cyclin-dependent regulation > cyclin-dependent protein kinase complex > scaffolding component CKS
Vaccinium macrocarpon, MapMan bin assignment (PLAZA 5.0)

Identifier: 13.1.1.2.8
Parent bin: Cell cycle organisation > cell cycle control > cyclin-dependent regulation > cyclin-dependent protein kinase complex

Genes assigned to this bin (1):
- vmacro03250
